Lipid IV(A) biosynthesis in BD1-7 clade bacterium

Class: Glycolipid biosynthesis. Proteins placed by automatic annotation (unreviewed entries).

Sub-pathway: lipid IV(A) from (3R)-3-hydroxytetradecanoyl-[acyl-carrier-protein] and UDP-N-acetyl-alpha-D-glucosamine
Step 2 of 6: UDP-3-O-acyl-N-acetylglucosamine deacetylase (EC 3.5.1.108). Genes: lpxC (OPDIPICF_00593, A0A5S9N4E0)
  a UDP-3-O-[(3R)-3-hydroxyacyl]-N-acetyl-alpha-D-glucosamine + H2O = a UDP-3-O-[(3R)-3-hydroxyacyl]-alpha-D-glucosamine + acetate [RHEA:67816]
Step 4 of 6: UDP-2,3-diacylglucosamine diphosphatase (EC 3.6.1.54). Genes: lpxH_2 (OPDIPICF_03291, A0A5S9QZJ3)
  UDP-2-N,3-O-bis[(3R)-3-hydroxytetradecanoyl]-alpha-D-glucosamine + H2O = 2-N,3-O-bis[(3R)-3-hydroxytetradecanoyl]-alpha-D-glucosaminyl 1-phosphate + UMP + 2 H(+) [RHEA:25213]
Step 6 of 6: tetraacyldisaccharide 4'-kinase (EC 2.7.1.130). Genes: lpxK_2 (OPDIPICF_02666, A0A5S9P2D3)
  a lipid A disaccharide + ATP = a lipid IVA + ADP + H(+) [RHEA:67840]
